External stimuli response > toxic compounds > arsenic > vacuolar sequestration
Daucus carota, MapMan bin assignment (PLAZA 5.0)

Identifier: 26.7.2.4
Parent bin: External stimuli response > toxic compounds > arsenic
Child terms with annotated genes: External stimuli response > toxic compounds > arsenic > vacuolar sequestration > glutathione S-conjugate transporter (3)

External stimuli response > toxic compounds > arsenic > vacuolar sequestration > glutathione S-conjugate transporter (3):
- DCAR_007856
- DCAR_004808
- DCAR_004810
